Entner-Doudoroff pathway in Halovulum dunhuangense

Class: Carbohydrate metabolism. Proteins placed by automatic annotation (unreviewed entries).

Member: phosphogluconate dehydratase (EC 4.2.1.12). Genes: edd (HMH01_01030, A0A849KUL9)
  6-phospho-D-gluconate = 2-dehydro-3-deoxy-6-phospho-D-gluconate + H2O [RHEA:17277]
